One subsystem of EMBL GEMs Thalassobius maritimus DSM 28223, a genome-scale metabolic model of Thalassobius maritimus DSM 28223: 12 reactions and 16 genes.
The model file names no subsystems; reactions are grouped by the subsystem or pathway that their identifiers have in BiGG, VMH, KEGG or MetaCyc, so a group may be only a fragment of its pathway.

1. Sedoheptulose 1,7-bisphosphate D-glyceraldehyde-3-phosphate-lyase, EC 4.1.2.13
   Sedoheptulose 1,7-bisphosphate <=> Dihydroxyacetone phosphate + D-Erythrose 4-phosphate  (cytosol)
   Genes: WP_072790410.1 or WP_072792987.1 or WP_072794041.1

2. Transaldolase, EC 2.2.1.2
   Glyceraldehyde 3-phosphate + Sedoheptulose 7-phosphate <=> D-Erythrose 4-phosphate + D-Fructose 6-phosphate  (cytosol)
   Genes: WP_072791186.1

3. Transketolase, EC 2.2.1.1
   D-Erythrose 4-phosphate + D-Xylulose 5-phosphate <=> D-Fructose 6-phosphate + Glyceraldehyde 3-phosphate  (cytosol)
   Genes: WP_072791666.1 or (WP_072793791.1 and WP_072793792.1)

4. Transketolase, EC 2.2.1.1
   Alpha-D-Ribose 5-phosphate + D-Xylulose 5-phosphate <=> Glyceraldehyde 3-phosphate + Sedoheptulose 7-phosphate  (cytosol)
   Genes: WP_072791666.1 or (WP_072793791.1 and WP_072793792.1)

5. Glucose 6-phosphate dehydrogenase, EC 1.1.1.49
   D-Glucose 6-phosphate + NADP+ <=> 6-phospho-D-glucono-1,5-lactone + H+ + NADPH  (cytosol)
   Genes: WP_072789468.1 or WP_072793807.1

6. 6-phosphogluconolactonase, EC 3.1.1.31
   6-phospho-D-glucono-1,5-lactone + H2O => 6-Phospho-D-gluconate + H+  (cytosol)
   Genes: WP_072789471.1

7. 6-phosphogluconate dehydratase, EC 4.2.1.12
   6-Phospho-D-gluconate => 2-Dehydro-3-deoxy-D-gluconate 6-phosphate + H2O  (cytosol)
   Genes: WP_072793808.1

8. 2-dehydro-3-deoxy-phosphogluconate aldolase, EC 4.1.2.55
   2-Dehydro-3-deoxy-D-gluconate 6-phosphate => Glyceraldehyde 3-phosphate + Pyruvate  (cytosol)
   Genes: WP_072793809.1

9. Glucose 6 phosphate isomerase, EC 5.3.1.9
   D-Glucose 6-phosphate <=> Beta D glucose 6 phosphate  (cytosol)
   Genes: WP_072789475.1

10. Beta-D-Glucose-6-phosphate NADP+ 1-oxoreductase, EC 1.1.1.49
   NADP+ + Beta D glucose 6 phosphate => 6-phospho-D-glucono-1,5-lactone + H+ + NADPH  (cytosol)
   Genes: WP_072789468.1 or WP_072793807.1

11. Ribose-5-phosphate isomerase, EC 5.3.1.6
   Alpha-D-Ribose 5-phosphate <=> D-Ribulose 5-phosphate  (cytosol)
   Genes: WP_072789780.1 or WP_072791742.1

12. Ribulose 5-phosphate 3-epimerase, EC 5.1.3.1
   D-Ribulose 5-phosphate <=> D-Xylulose 5-phosphate  (cytosol)
   Genes: WP_072793813.1

Genes: WP_072793809.1, WP_072793808.1, WP_072790410.1, WP_072792987.1, WP_072794041.1, WP_072789468.1, WP_072793807.1, WP_072789475.1, WP_072789471.1, WP_072793813.1, WP_072789780.1, WP_072791742.1, WP_072791186.1, WP_072791666.1, WP_072793791.1, WP_072793792.1

Subsystem: Pentose phosphate pathway